Organism: Vaccinium macrocarpon
Source: MapMan bin assignment (PLAZA 5.0)

Genes assigned to this bin (30):
vmacro02857 vmacro02892 vmacro11720 vmacro06949 vmacro14851 vmacro03166 vmacro17998 vmacro21441 vmacro09980 vmacro10001 vmacro13393 vmacro14852 vmacro02926 vmacro01383 vmacro19529 vmacro10219 vmacro07664 vmacro07052 vmacro14853 vmacro21440 vmacro10026 vmacro19318 vmacro02642 vmacro14631 vmacro09778
vmacro14470 vmacro16448 vmacro18076 vmacro01970 vmacro21442

MapMan bin: RNA biosynthesis > transcriptional regulation > transcription factor (AS2/LOB)
Identifier: 15.5.24
Parent bin: RNA biosynthesis > transcriptional regulation
